Organism: Homo sapiens

Components:
TUBAL3 (Tubulin alpha chain-like 3, UniProt A6NHL2)
TCP11L2 (T-complex protein 11-like protein 2, UniProt Q8N4U5)
TUBA1C (Tubulin alpha-1C chain, UniProt Q9BQE3)

hu.MAP: huMAP3_08574.1
Evidence: machine learning method evidence used in automatic assertion (ECO:0008004)

Complex: Predicted complex TCP11L2-TUBA1C-TUBAL3
Complex Portal accession: CPX-11691